Benzoate degradation - Lonsdalea populi
KEGG pathway lpop00362
Organism: Lonsdalea populi (Prokaryotes > Bacteria > Enterobacteria > Lonsdalea)
Projected from a reference pathway through KEGG orthologs, so not all of it need apply to this organism.
Class: Metabolism > Xenobiotics biodegradation and metabolism

Reactions
2-Hydroxymuconate <=> gamma-Oxalocrotonate (R03966, EC 5.3.2.6). Catalysed by 4-oxalocrotonate tautomerase: I6N93_12775, I6N93_13035, I6N93_16440.
Parapyruvate => Pyruvate. Parapyruvate <=> 2 Pyruvate (R00008, EC 4.1.3.17). Catalysed by 4-hydroxy-4-methyl-2-oxoglutarate aldolase: I6N93_10175.
4-Carboxy-4-hydroxy-2-oxoadipate <=> Oxaloacetate + Pyruvate (R00350, EC 4.1.3.17). Catalysed by 4-hydroxy-4-methyl-2-oxoglutarate aldolase: I6N93_10175.
